One subsystem of ecModel (Yeast-Species-GEMs, ec_Kluyveromyces_marxianus_GEM), a genome-scale metabolic model of Kluyveromyces marxianus: 33 reactions and 18 genes.

1. 2-dehydropantoate 2-reductase, EC 1.1.1.169
   2-dehydropantoate + H+ + NADPH => (R)-pantoate + NADP(+)  (cytoplasm)
   Genes: PAN5

2. pantothenate synthase, EC 6.3.2.1
   (R)-pantoate + ATP + beta-alanine => (R)-pantothenate + AMP + diphosphate + H+  (cytoplasm)
   Genes: PAN6

3. pantothenate kinase, EC 2.7.1.33
   (R)-pantothenate + ATP => (R)-4'-phosphopantothenic acid + ADP + H+  (cytoplasm)
   Genes: CAB1

4. phosphopantothenate-cysteine ligase, EC 6.3.2.5
   (R)-4'-phosphopantothenic acid + CTP + L-cysteine => CMP + diphosphate + H+ + N-[(R)-4-phosphonopantothenoyl]-L-cysteine  (cytoplasm)
   Genes: CAB2

5. phosphopantothenoylcysteine decarboxylase, EC 4.1.1.36
   H+ + N-[(R)-4-phosphonopantothenoyl]-L-cysteine => CO2 + pantetheine 4'-phosphate  (cytoplasm)
   Genes: (CAB3 and SIS2 and VHS3) or (CAB3 and SIS2) or (CAB3 and VHS3) or CAB3

6. pantetheine-phosphate adenylyltransferase, EC 2.7.7.3
   ATP + H+ + pantetheine 4'-phosphate => 3'-dephospho-CoA + diphosphate  (cytoplasm)
   Genes: CAB4

7. 2-oxo-4-methyl-3-carboxypentanoate decarboxylation, EC 2.6.1.42
   (2S)-2-isopropyl-3-oxosuccinate + H+ => 4-methyl-2-oxopentanoate + CO2  (cytoplasm)
   Genes: BAT2

8. leucine transaminase (reversible), EC 2.6.1.42
   4-methyl-2-oxopentanoate + L-glutamate => 2-oxoglutarate + L-leucine  (cytoplasm)
   Genes: BAT2

9. isoleucine transaminase, EC 2.6.1.42
   2-oxoglutarate + L-isoleucine => (S)-3-methyl-2-oxopentanoate + L-glutamate  (cytoplasm)
   Genes: BAT2

10. isoleucine transaminase (reversible), EC 2.6.1.42
   (S)-3-methyl-2-oxopentanoate + L-glutamate => 2-oxoglutarate + L-isoleucine  (cytoplasm)
   Genes: BAT2

11. leucine transaminase, EC 2.6.1.42
   2-oxoglutarate + L-leucine => 4-methyl-2-oxopentanoate + L-glutamate  (cytoplasm)
   Genes: BAT2

12. valine transaminase (reversible), EC 2.6.1.42
   3-methyl-2-oxobutanoate + L-glutamate => 2-oxoglutarate + L-valine  (cytoplasm)
   Genes: BAT2

13. valine transaminase, EC 2.6.1.42
   2-oxoglutarate + L-valine => 3-methyl-2-oxobutanoate + L-glutamate  (cytoplasm)
   Genes: BAT2

14. dephospho-CoA kinase, EC 2.7.1.24
   3'-dephospho-CoA + ATP => ADP + CoA + H+  (mitochondrion)
   Genes: CAB5

15. L-aminoadipate-semialdehyde dehydrogenase (NADPH), EC 1.2.1.31, 1.2.1.95, 2.7.8.7
   ATP + H+ + L-2-aminoadipate + NADPH => AMP + diphosphate + L-allysine + NADP(+)  (cytoplasm)
   Genes: LYS2 and LYS5

16. 2-aceto-2-hydroxybutanoate synthase (arm)
   2-oxobutanoate + H+ + pyruvate => pmet_r_0016  (mitochondrion)
   Genes: (ILV6 and ILV2) or ILV2

17. 2-aceto-2-hydroxybutanoate synthase (No1)
   pmet_r_0016 [mitochondrion] + 1.7253e-05 prot_W0T7M0 [cytoplasm] + 1.7253e-05 prot_W0T8S2 [cytoplasm] => (S)-2-acetyl-2-hydroxybutanoate [mitochondrion] + CO2 [mitochondrion]
   Genes: ILV6 and ILV2

18. ketol-acid reductoisomerase (2-aceto-2-hydroxybutanoate) (No1)
   (S)-2-acetyl-2-hydroxybutanoate [mitochondrion] + H+ [mitochondrion] + NADPH [mitochondrion] + 0.00028345 prot_W0TAV6 [cytoplasm] => (2R,3R)-2,3-dihydroxy-3-methylpentanoate [mitochondrion] + NADP(+) [mitochondrion]
   Genes: ILV5

19. dihydroxy-acid dehydratase (2,3-dihydroxy-3-methylpentanoate), EC 4.2.1.9
   (2R,3R)-2,3-dihydroxy-3-methylpentanoate => (S)-3-methyl-2-oxopentanoate + H2O  (mitochondrion)
   Genes: ILV3

20. isoleucine transaminase (reversible) (No1)
   (S)-3-methyl-2-oxopentanoate [mitochondrion] + L-glutamate [mitochondrion] + 2.584e-07 prot_W0T5N8 [cytoplasm] => 2-oxoglutarate [mitochondrion] + L-isoleucine [mitochondrion]
   Genes: BAT1

21. isoleucine transaminase (No1)
   2-oxoglutarate [mitochondrion] + L-isoleucine [mitochondrion] + 2.584e-07 prot_W0T5N8 [cytoplasm] => (S)-3-methyl-2-oxopentanoate [mitochondrion] + L-glutamate [mitochondrion]
   Genes: BAT1

22. leucine transaminase (reversible) (No1)
   4-methyl-2-oxopentanoate [mitochondrion] + L-glutamate [mitochondrion] + 2.584e-07 prot_W0T5N8 [cytoplasm] => 2-oxoglutarate [mitochondrion] + L-leucine [mitochondrion]
   Genes: BAT1

23. leucine transaminase (No1)
   2-oxoglutarate [mitochondrion] + L-leucine [mitochondrion] + 3.0933e-07 prot_W0T5N8 [cytoplasm] => 4-methyl-2-oxopentanoate [mitochondrion] + L-glutamate [mitochondrion]
   Genes: BAT1

24. valine transaminase, mitochondiral (reversible) (No1)
   3-methyl-2-oxobutanoate [mitochondrion] + L-glutamate [mitochondrion] + 2.584e-07 prot_W0T5N8 [cytoplasm] => 2-oxoglutarate [mitochondrion] + L-valine [mitochondrion]
   Genes: BAT1

25. valine transaminase, mitochondiral (No1)
   2-oxoglutarate [mitochondrion] + L-valine [mitochondrion] + 2.2474e-07 prot_W0T5N8 [cytoplasm] => 3-methyl-2-oxobutanoate [mitochondrion] + L-glutamate [mitochondrion]
   Genes: BAT1

26. 3-methyl-2-oxobutanoate hydroxymethyltransferase (No1)
   3-methyl-2-oxobutanoate [mitochondrion] + 5,10-methylenetetrahydrofolate [mitochondrion] + H2O [mitochondrion] + 0.00035476 prot_W0T6K8 [cytoplasm] => 2-dehydropantoate [mitochondrion] + THF [mitochondrion]
   Genes: ECM31

27. 2-aceto-2-hydroxybutanoate synthase (No2)
   pmet_r_0016 [mitochondrion] + 1.7253e-05 prot_W0T7M0 [cytoplasm] => (S)-2-acetyl-2-hydroxybutanoate [mitochondrion] + CO2 [mitochondrion]
   Genes: ILV2

28. 2-oxo-4-methyl-3-carboxypentanoate decarboxylation (No1)
   (2S)-2-isopropyl-3-oxosuccinate [mitochondrion] + H+ [mitochondrion] + 2.2474e-07 prot_W0T5N8 [cytoplasm] => 4-methyl-2-oxopentanoate [mitochondrion] + CO2 [mitochondrion]
   Genes: BAT1

29. acetolactate synthase (arm)
   H+ + 2 pyruvate => pmet_r_0097  (mitochondrion)
   Genes: (ILV6 and ILV2) or ILV2

30. acetolactate synthase (No1)
   3.4507e-05 prot_W0T7M0 [cytoplasm] + 3.4507e-05 prot_W0T8S2 [cytoplasm] + pmet_r_0097 [mitochondrion] => 2-acetyllactic acid [mitochondrion] + CO2 [mitochondrion]
   Genes: ILV6 and ILV2

31. acetohydroxy acid isomeroreductase (No1)
   2-acetyllactic acid [mitochondrion] + H+ [mitochondrion] + NADPH [mitochondrion] + 0.00028345 prot_W0TAV6 [cytoplasm] => (R)-2,3-dihydroxy-3-methylbutanoate [mitochondrion] + NADP(+) [mitochondrion]
   Genes: ILV5

32. dihydroxy-acid dehydratase (2,3-dihydroxy-3-methylbutanoate), EC 4.2.1.9
   (R)-2,3-dihydroxy-3-methylbutanoate => 3-methyl-2-oxobutanoate + H2O  (mitochondrion)
   Genes: ILV3

33. acetolactate synthase (No2)
   3.4507e-05 prot_W0T7M0 [cytoplasm] + pmet_r_0097 [mitochondrion] => 2-acetyllactic acid [mitochondrion] + CO2 [mitochondrion]
   Genes: ILV2

Subsystem: Pantothenate and CoA biosynthesis